Glycolysis in Aliivibrio salmonicida LFI1238

Class: Carbohydrate degradation. Proteins placed by automatic annotation (unreviewed entries).

Sub-pathway: D-glyceraldehyde 3-phosphate and glycerone phosphate from D-glucose
Step 4 of 4: fructose-bisphosphate aldolase (EC 4.1.2.13). Genes: fbaA (VSAL_I0557, B6EMW3)
  beta-D-fructose 1,6-bisphosphate = D-glyceraldehyde 3-phosphate + dihydroxyacetone phosphate [RHEA:14729]

Sub-pathway: pyruvate from D-glyceraldehyde 3-phosphate
Step 3 of 5: phosphoglycerate mutase (2,3-diphosphoglycerate-dependent) (EC 5.4.2.11); phosphoglycerate mutase (2,3-diphosphoglycerate-independent) (EC 5.4.2.12). Genes: gpmI (VSAL_I3050, B6EHF5)
  (2R)-2-phosphoglycerate = (2R)-3-phosphoglycerate [RHEA:15901]
Step 5 of 5: pyruvate kinase (EC 2.7.1.40). Genes: pykF (VSAL_I2701, B6EM22), pykA (VSAL_II0579, B6ERK0)
  pyruvate + ATP = phosphoenolpyruvate + ADP + H(+) [RHEA:18157]
